Glycolysis in Stieleria neptunia

Class: Carbohydrate degradation. Proteins placed by automatic annotation (unreviewed entries).

Sub-pathway: D-glyceraldehyde 3-phosphate and glycerone phosphate from D-glucose
Step 2 of 4: glucose-6-phosphate isomerase (EC 5.3.1.9). Genes: pgi_2 (Enr13x_71700, A0A518I2E6)
  alpha-D-glucose 6-phosphate = beta-D-fructose 6-phosphate [RHEA:11816]
Step 3 of 4: diphosphate--fructose-6-phosphate 1-phosphotransferase (EC 2.7.1.90). Genes: pfp_1 (Enr13x_13850, A0A518HL18), pfp_2 (Enr13x_48940, A0A518HVZ5)
  beta-D-fructose 6-phosphate + diphosphate = beta-D-fructose 1,6-bisphosphate + phosphate + H(+) [RHEA:13613]
Step 3 of 4: 6-phosphofructokinase (EC 2.7.1.11). Genes: pfkA1 (Enr13x_64630, A0A518I0N2)
  beta-D-fructose 6-phosphate + ATP = beta-D-fructose 1,6-bisphosphate + ADP + H(+) [RHEA:16109]
Step 4 of 4: fructose-bisphosphate aldolase (EC 4.1.2.13). Genes: fda (Enr13x_63660, A0A518I0B1)
  beta-D-fructose 1,6-bisphosphate = D-glyceraldehyde 3-phosphate + dihydroxyacetone phosphate [RHEA:14729]

Sub-pathway: D-glyceraldehyde 3-phosphate from glycerone phosphate
Step 1 of 1: triose-phosphate isomerase (EC 5.3.1.1). Genes: tpiA (Enr13x_15620, A0A518HLQ7)
  D-glyceraldehyde 3-phosphate = dihydroxyacetone phosphate [RHEA:18585]

Sub-pathway: pyruvate from D-glyceraldehyde 3-phosphate
Step 2 of 5: phosphoglycerate kinase (EC 2.7.2.3). Genes: pgk (Enr13x_77520, A0A518I414)
  (2R)-3-phosphoglycerate + ATP = (2R)-3-phospho-glyceroyl phosphate + ADP [RHEA:14801]
Step 3 of 5: phosphoglycerate mutase (2,3-diphosphoglycerate-dependent) (EC 5.4.2.11); phosphoglycerate mutase (2,3-diphosphoglycerate-independent) (EC 5.4.2.12). Genes: gpmI (Enr13x_35260, A0A518HS42)
  (2R)-2-phosphoglycerate = (2R)-3-phosphoglycerate [RHEA:15901]
Step 4 of 5: phosphopyruvate hydratase (EC 4.2.1.11). Genes: eno (Enr13x_40490, A0A518HTR2)
  (2R)-2-phosphoglycerate = phosphoenolpyruvate + H2O [RHEA:10164]
Step 5 of 5: pyruvate kinase (EC 2.7.1.40). Genes: pyk_1 (Enr13x_16020, A0A518HLU6), pyk_2 (Enr13x_69130, A0A518I1U3)
  pyruvate + ATP = phosphoenolpyruvate + ADP + H(+) [RHEA:18157]
